Pyrimidine biosynthesis in Syntrophothermus lipocalidus DSM 12680

Genome GCF_000092405.1 (Clostridia); 9 of 10 orthologous groups present.

- PyrB, Asparta (COG0540; Hte carbamoyltransferase, catalytic subunit): SLIP_RS04130 (WP_148216610.1, 312 aa)
- AllB, Dihydroorotase (COG0044; EC 3.5.2.3): SLIP_RS04135 (WP_013175021.1, 429 aa)
- PyrD, Dihydroorotate dehydrogenase (COG0167; EC 1.3.5.2): SLIP_RS04145 (WP_013175023.1, 312 aa)
- PyrE, Orotate phosphoribosyltransferase (COG0461; EC 2.4.2.10): SLIP_RS04155 (WP_041433394.1, 190 aa)
- PyrF, Orotidine-5'-phosphate decarboxylase (COG0284; EC 4.1.1.23): SLIP_RS04150 (WP_013175024.1, 240 aa)
- Adk, Adenylate kinase (COG0563; EC 2.7.4.3): SLIP_RS10975 (WP_013176359.1, 217 aa)
- PyrH, Uridylate kinase (COG0528; EC 2.7.4.22): SLIP_RS04875 (WP_013175169.1, 246 aa)
- Ndk, Nucleoside diphosphate kinase (COG0105; EC 2.7.4.6): SLIP_RS00665 (WP_013174333.1, 148 aa)
- PyrG, CTP synthase (UTP-ammonia lyase) (COG0504; EC 6.3.4.2): SLIP_RS11500 (WP_013176457.1, 538 aa)
Not found in this genome: PyrC (COG0418)
